One subsystem of EMBL GEMs Arthrobacter cupressi CGMCC 1 10783, a genome-scale metabolic model of Arthrobacter cupressi CGMCC 1 10783: 12 reactions and 13 genes.
The model file names no subsystems; reactions are grouped by the subsystem or pathway that their identifiers have in BiGG, VMH, KEGG or MetaCyc, so a group may be only a fragment of its pathway.

reaction | equation | compartment | EC | gene rule | PMID
Alanyl aminopeptidase (cys-gly) | Cys-Gly + H2O → L-Cysteine + Glycine | cytosol | 3.4.13.18 | WP_074587531.1 or WP_074591370.1 | -
Cysteine synthase  Thiosulfate | O-Acetyl-L-serine + Reduced thioredoxin + Thiosulfate ⇌ Acetate + L-Cysteine + H+ + Sulfite + Oxidized thioredoxin | cytosol | 2.5.1.47, 2.5.1.49, 4.2.99.8 | WP_074590178.1 | -
Cysteine Desulfhydrase | L-Cysteine + H2O → Hydrogen sulfide + Ammonium + Pyruvate | cytosol | 4.4.1.8 | WP_074591652.1 | -
Cysteine synthase | O-Acetyl-L-serine + Hydrogen sulfide → Acetate + L-Cysteine + H+ | cytosol | 2.5.1.65 | WP_074589836.1 or WP_074590178.1 | -
Cysteine synthase | O-Acetyl-L-serine + Hydrogen sulfide → Acetate + L-Cysteine | cytosol | 2.5.1.47, 2.5.1.65 | WP_074590178.1 | -
Sulfite reductase  NADPH2 | 5 H+ + 3 NADPH + Sulfite → 3 H2O + Hydrogen sulfide + 3 NADP+ | cytosol | 1.8.1.2 | - | -
Sulfate adenyltransferase | ATP + GTP + H2O + Sulfate → Adenosine 5'-phosphosulfate + GDP + Phosphate + Diphosphate | cytosol | 2.7.7.4 | WP_070350356.1 or (WP_074587125.1 and WP_074587225.1) | -
Adenylyl-sulfate kinase | Adenosine 5'-phosphosulfate + ATP → ADP + H+ + 3'-Phosphoadenylyl sulfate | cytosol | 2.7.1.25 | WP_084110686.1 or (WP_074587125.1 and WP_074587225.1) | -
Phosphoadenylyl-sulfate reductase (thioredoxin) | 3'-Phosphoadenylyl sulfate + Reduced thioredoxin → 2 H+ + Adenosine 3',5'-bisphosphate + Sulfite + Oxidized thioredoxin | cytosol | 1.8.4.8 | WP_074588517.1 or WP_084110773.1 | -
3',5'-bisphosphate nucleotidase | H2O + Adenosine 3',5'-bisphosphate → AMP + Phosphate | cytosol | 3.1.3.7 | - | -
Serine O-acetyltransferase | Acetyl-CoA + L-Serine ⇌ O-Acetyl-L-serine + CoA | cytosol | 2.3.1.30 | WP_074588149.1 or WP_074590176.1 | -
O-acetyl-L-serine sulfhydrylase | O-Acetyl-L-serine + Thiosulfate → Acetate + S-Sulfo-L-cysteine | cytosol | 2.5.1.47 | WP_074590178.1 | -

Subsystem: Cysteine Metabolism